MapMan bin: Redox homeostasis > thiol-based redox regulation > peroxiredoxin activities > atypical 2-Cys peroxiredoxin (PrxQ)
Species: Beta vulgaris
Database: MapMan bin assignment (PLAZA 5.0)
Identifier: 10.4.2.2
Parent bin: Redox homeostasis > thiol-based redox regulation > peroxiredoxin activities

Genes assigned to this bin (1):
- EL10Ac8g18994
